Gibberellin signaling

Organism: Brachypodium distachyon
Source: Plant Reactome R-BDI-5679411; GO: gibberellin mediated signaling pathway (GO:0010476)

Inferred computationally, by protein orthology, from the curated rice pathway; names of forms and residue numbers follow that pathway's proteins.

Parent pathway: Hormone signaling, transport, and metabolism

Steps (the source gives no order; links and order are inferred where one step's product is used by another):

Step 1. GID1 binds GA4
Inputs: GA4 [cytosol] + LOC100840216 [cytosol]
Outputs: GA-GID1 complex [nucleoplasm]
Where:
  GA4 = gibberellin A4
  GA-GID1 complex = complex of GA4, LOC100840216
Leads to: step 3, step 2

Step 2. Transport of GA-GID1 complex to nucleus
Inputs: GA-GID1 complex
Outputs: GA-GID1 complex
Takes place in: nucleoplasm
Leads to: step 3

Step 3. GA-GID1 complex binds SLR1/DELLA like
Inputs: GA-GID1 complex + LOC100844941
Outputs: GID1-GA-DELLA complex
Takes place in: nucleoplasm
Where:
  GID1-GA-DELLA complex = complex of GA-GID1 complex, LOC100844941

Step 4. GID1-GA-DELLA/SLR1/GID2 polyubiquitination and degradation
Inputs: GID1-GA-DELLA/SLR1/ GID2 [nucleoplasm]
Outputs: polyubquitination and proteosomal degradation of DELLA/SLR1
Where:
  GID1-GA-DELLA/SLR1/ GID2 = complex of GID1-GA-DELLA complex, Ghost homologue of GID 2 (LOC_Os02g36974)

Step 5. IDD-like-regulated transcription
Inputs: IDD like
Outputs: IDD induced transcription
Takes place in: nucleoplasm
Activated by: LOC100844941
Where:
  IDD like = any of LOC100835824, LOC100828183, LOC100835399, LOC100825034, LOC100834360

Step 6. JAZ induced repression of Jasmonic acid responsive transcription
Inputs: JAZ1 like [nucleoplasm]
Outputs: JAZ induced repression of Jasmonic acid responsive transcription
Where:
  JAZ1 like = any of Homologues of JAZ1 like (LOC_Os07g42370), BRADI_4g31240v3
  Homologues of JAZ1 like (LOC_Os07g42370) = any of LOC100828668, LOC100845206, BRADI_2g05850v3

Step 7. PIF-like-regulated transcription
Inputs: PIF4 like
Outputs: PIF regulated transcription
Takes place in: nucleoplasm
Where:
  PIF4 like = any of LOC100831206, LOC100831583

Step 8. BZR/BES-regulated transcription
Inputs: BZR/BES
Outputs: BZR regulated transcription
Takes place in: nucleoplasm
Inhibitors (-): LOC100844941
Where:
  BZR/BES = any of LOC100842420, LOC100825899, LOC100828296

Members (16): BRADI_2g05850v3, BRADI_4g31240v3, LOC100825034, LOC100825899, LOC100828183, LOC100828296, LOC100828668, LOC100831206, LOC100831583, LOC100834360, LOC100835399, LOC100835824, LOC100840216, LOC100842420, LOC100844941, LOC100845206